Organism: Sporanaerobacter acetigenes DSM 13106. Proteins placed by automatic annotation (unreviewed entries).

Sub-pathway: (S)-dihydroorotate from bicarbonate
Step 2 of 3: aspartate carbamoyltransferase (EC 2.1.3.2). Genes: pyrB (SAMN02745180_01354, A0A1M5WQJ9)
  carbamoyl phosphate + L-aspartate = N-carbamoyl-L-aspartate + phosphate + H(+) [RHEA:20013]

Sub-pathway: UMP from orotate
Step 1 of 2: orotate phosphoribosyltransferase (EC 2.4.2.10). Genes: pyrE (SAMN02745180_01360, A0A1M5WQQ6)
  orotidine 5'-phosphate + diphosphate = orotate + 5-phospho-alpha-D-ribose 1-diphosphate [RHEA:10380]
Step 2 of 2: orotidine-5'-phosphate decarboxylase (EC 4.1.1.23). Genes: pyrF (SAMN02745180_01357, A0A1M5WQU8)
  orotidine 5'-phosphate + H(+) = UMP + CO2 [RHEA:11596]

Not placed at a step:
Member. Genes: pyrD (SAMN02745180_01359, A0A1M5WRB3)
  (S)-dihydroorotate + A = orotate + AH2 [RHEA:18073]
Other members. Genes: pyrK (SAMN02745180_01358, A0A1M5WQQ7)

Pathway: UMP biosynthesis via de novo pathway (pyrimidine metabolism) in Sporanaerobacter acetigenes DSM 13106.
